L-isoleucine biosynthesis in Desertihabitans brevis

Class: Amino-acid biosynthesis. Proteins placed by automatic annotation (unreviewed entries).

Sub-pathway: 2-oxobutanoate from L-threonine
Step 1 of 1: threonine ammonia-lyase (EC 4.3.1.19). Genes: ilvA (DT076_02020, A0A367Z032)
  L-threonine = 2-oxobutanoate + NH4(+) [RHEA:22108]

Sub-pathway: 2-oxobutanoate from pyruvate
Step 1 of 3: (R)-citramalate synthase (EC 2.3.3.21). Genes: DT076_03125 (A0A367Z0Z4)
  pyruvate + acetyl-CoA + H2O = (3R)-citramalate + CoA + H(+) [RHEA:19045]

Sub-pathway: L-isoleucine from 2-oxobutanoate
Step 1 of 4: acetolactate synthase (EC 2.2.1.6). Genes: DT076_03160 (A0A367YZU5), DT076_03155 (A0A367Z001)
  2 pyruvate + H(+) = (2S)-2-acetolactate + CO2 [RHEA:25249]
Step 2 of 4: ketol-acid reductoisomerase (NADP(+)) (EC 1.1.1.86); ketol-acid reductoisomerase [NAD(P)(+)] (EC 1.1.1.383). Genes: ilvC (DT076_03150, A0A367YZS5)
  (2R)-2,3-dihydroxy-3-methylbutanoate + NADP(+) = (2S)-2-acetolactate + NADPH + H(+) [RHEA:22068]
  (2R,3R)-2,3-dihydroxy-3-methylpentanoate + NADP(+) = (S)-2-ethyl-2-hydroxy-3-oxobutanoate + NADPH + H(+) [RHEA:13493]
Step 3 of 4: dihydroxy-acid dehydratase (EC 4.2.1.9). Genes: ilvD (DT076_03180, A0A367Z0W7)
  (2R)-2,3-dihydroxy-3-methylbutanoate = 3-methyl-2-oxobutanoate + H2O [RHEA:24809]
  (2R,3R)-2,3-dihydroxy-3-methylpentanoate = (S)-3-methyl-2-oxopentanoate + H2O [RHEA:27694]
Step 4 of 4: branched-chain-amino-acid transaminase (EC 2.6.1.42). Genes: DT076_03130 (A0A367Z0V7)
  L-valine + 2-oxoglutarate = 3-methyl-2-oxobutanoate + L-glutamate [RHEA:24813]
  L-isoleucine + 2-oxoglutarate = (S)-3-methyl-2-oxopentanoate + L-glutamate [RHEA:24801]
  L-leucine + 2-oxoglutarate = 4-methyl-2-oxopentanoate + L-glutamate [RHEA:18321]
